Organism: Mus musculus
Source: Rat Genome Database disease ontology annotations
Evidence codes: ISO sequence orthology

Genes annotated directly (1):
- Trip13 (thyroid hormone receptor interactor 13): ISO from OMIM; ISO from ClinVar PMID:25741868

Disease: oocyte/zygote/embryo maturation arrest 9
An oocyte/zygote/embryo maturation arrest that is characterized by female infertility due to oocyte meiotic arrest at metaphase 1 and abnormal zygotic cleavage that has material basis in homozygous or compound heterozygous mutation in the TRIP13 gene on chromosome 5p15.33.
Identifier: DOID:0061311
Synonyms: oocyte maturation defect 9; OOMD9; OZEMA9
Parent terms: is a autosomal recessive disease; is a oocyte/zygote/embryo maturation arrest; is a Female Infertility
